Nucleotide Metabolism in Methyloceanibacter methanicus R 67174
Subsystem of EMBL GEMs Methyloceanibacter methanicus R 67174, a genome-scale metabolic model of Methyloceanibacter methanicus R 67174. It holds 3 reactions and 3 genes.
The model file names no subsystems; reactions are grouped by the subsystem or pathway that their identifiers have in BiGG, VMH, KEGG or MetaCyc, so a group may be only a fragment of its pathway.

reaction | equation | compartment | EC | gene rule | PMID
Adenylate kinase (Inorganic triphosphate) | AMP + Inorganic triphosphate <-> ADP + Diphosphate | cytosol | 2.7.4.3 | WP_069438089.1 | -
CTP synthase  NH3 | ATP + Ammonium + UTP -> ADP + CTP + 2 H+ + Phosphate | cytosol | 6.3.4.2 | WP_069436183.1 | -
5-Methylcytosine aminohydrolase | H+ + H2O + 5-Methylcytosine <-> Ammonium + Thymine | cytosol | 3.5.4.1 | WP_083240367.1 | -

Genes: WP_069438089.1, WP_069436183.1, WP_083240367.1